# Chromatin organisation > post-translational histone modification > histone arginine methylation > histone methylase (PRMT1)

Organism: Setaria viridis
Source: MapMan bin assignment (PLAZA 5.0)

Genes assigned to this bin (1):
- LOC117843440 (probable protein arginine N-methyltransferase 1)

Identifier: 12.3.4.1
Parent bin: Chromatin organisation > post-translational histone modification > histone arginine methylation
